Lipoate biosynthesis in Bradymonas sediminis FA350

Genome GCF_003258315.1 (Other_Proteobacteria); 3 of 3 orthologous groups present.

- LipA, Lipoate synthase (COG0320; EC 2.8.1.8): DN745_RS12800 (WP_204354991.1, 336 aa)
  [[Fe-S] cluster scaffold protein carrying a second [4Fe-4S](2+) cluster] + N(6)-octanoyl-L-lysyl-[protein] + 2 oxidized [2Fe-2S]-[ferredoxin] + 2 S-adenosyl-L-methionine + 4 H(+) = [[Fe-S] cluster scaffold protein] + N(6)-[(R)-dihydrolipoyl]-L-lysyl-[protein] + 4 Fe(3+) + 2 hydrogen sulfide + 2 5'-deoxyadenosine + 2 L-methionine + 2 reduced [2Fe-2S]-[ferredoxin]
- LipB, Lipoate-protein ligase B (COG0321; EC 2.3.1.181): DN745_RS05180 (WP_111332751.1, 243 aa)
  octanoyl-[ACP] + L-lysyl-[protein] = N(6)-octanoyl-L-lysyl-[protein] + holo-[ACP] + H(+)
- LplA, Lipoate-protein ligase A (COG0095; EC 6.3.1.20): DN745_RS03585 (WP_111332260.1, 345 aa)
  L-lysyl-[lipoyl-carrier protein] + (R)-lipoate + ATP = N(6)-[(R)-lipoyl]-L-lysyl-[lipoyl-carrier protein] + AMP + diphosphate + H(+)
